RNA processing > RNA homeostasis
Glycine max, MapMan bin assignment (MapMan store resource 533)

Identifier: 16.4
Parent bin: RNA processing
Child terms with annotated genes: RNA processing > RNA homeostasis > mRNA quality control (20); RNA processing > RNA homeostasis > Exosome complex (53); RNA processing > RNA homeostasis > mRNA deadenylation-dependent decay (60); RNA processing > RNA homeostasis > non-canonical RNA decapping and decay (5); RNA processing > RNA homeostasis > Exon Junction complex (EJC) (23); RNA processing > RNA homeostasis > NMD Nonsense-Mediated Decay (25); RNA processing > RNA homeostasis > NGD No-Go Decay (12); RNA processing > RNA homeostasis > secretory ribonuclease activities (16); RNA processing > RNA homeostasis > mRNA stress granule formation (73)

RNA processing > RNA homeostasis > mRNA quality control (20):
- glyma.18g257400
- LOC100788145 (la-related protein 6A)
- LOC100791259 (RGG repeats nuclear RNA binding protein A)
- LOC100795875 (glycine-rich protein 2)
- LOC100796786 (la-related protein 6C)
- LOC100799708 (cold shock protein 2)
- LOC100801679 (la-related protein 6B)
- LOC100805110 (RGG repeats nuclear RNA binding protein A)
- LOC100806783 (cold shock domain-containing protein 3)
- LOC100807619 (uncharacterized LOC100807619)
- LOC100807657 (uncharacterized LOC100807657)
- LOC100808205 (la-related protein 6C)
- LOC100813426 (la-related protein 6B)
- LOC100814825 (RGG repeats nuclear RNA binding protein A)
- LOC100815731 (glycine-rich protein 2)
- LOC100815773 (glycine-rich protein 2)
- LOC100816645 (RGG repeats nuclear RNA binding protein A)
- LOC100820359 (glycine-rich protein 2)
- LOC106796585 (cold shock domain-containing protein 3)
- LOC113000753 (uncharacterized LOC113000753)

RNA processing > RNA homeostasis > Exosome complex (53):
LOC100790793, glyma.05g221200, LOC100802751, LOC100806652, LOC100815140, LOC100782456, LOC100819332, LOC102660628, LOC100527170, LOC100780196, LOC100785694, glyma.14g108100, LOC100801724, LOC100790093, LOC100804872, LOC100775274, LOC100778661, LOC100805423, LOC100802468, LOC100788432, glyma.03g149700, LOC100809857, LOC100791930, LOC100779830, LOC100776358,
glyma.02g089800, LOC100801484, glyma.19g043900, LOC100791764, LOC100812232, glyma.17g181200, LOC100818134, LOC100815329, LOC100806953, glyma.05g079600, LOC100809941, LOC100788859, LOC100803118, LOC100796154, LOC100804792, LOC100816271, glyma.14g004400, glyma.13g277700, LOC100818324, LOC100791485, LOC100812139, LOC100782953, LOC100776087, LOC100819105, glyma.17g169500,
LOC100784532, glyma.12g098700, LOC100798594

RNA processing > RNA homeostasis > mRNA deadenylation-dependent decay (60):
LOC100784997, LOC100784829, LOC100817875, LOC100818905, LOC100798228, LOC100801402, LOC100783361, LOC100813202, LOC100812450, LOC100783935, LOC100801880, LOC100779096, LOC100811298, LOC100500357, LOC100805811, LOC100781759, LOC100780302, LOC100780505, LOC100776413, LOC100797699, LOC100806559, LOC100780081, LOC100819202, glyma.17g184800, LOC100819402,
LOC100790027, LOC100775270, LOC100777151, LOC100805583, LOC100807521, LOC100793385, LOC100787648, LOC100796804, glyma.16g080200, LOC100808217, LOC100780204, LOC100805313, glyma.u022000, LOC100817387, LOC100785965, glyma.08g236700, LOC100814161, LOC100807026, LOC100800861, LOC106794117, LOC100783662, glyma.02g169700, LOC100807659, LOC100788032, LOC100803794,
LOC100817715, LOC100786833, LOC100815252, LOC100802374, LOC100789497, LOC100783415, LOC100818196, LOC100808935, LOC100778070, LOC100787112

RNA processing > RNA homeostasis > non-canonical RNA decapping and decay (5):
- LOC100783068 (5'-3' exoribonuclease 3)
- LOC100778656 (NAD-capped RNA hydrolase DXO1)
- glyma.01g203900
- LOC100798780 (NAD-capped RNA hydrolase DXO1)
- LOC100785683 (5'-3' exoribonuclease 3)

RNA processing > RNA homeostasis > Exon Junction complex (EJC) (23):
LOC100791525, LOC100790051, LOC100499908, LOC100779103, LOC100801229, LOC100527187, glyma.13g206200, LOC100804778, LOC100778595, LOC100305742, LOC100801958, LOC100795032, LOC100783566, LOC100816245, LOC100820219, LOC100816837, LOC100810238, LOC100813864, LOC100800020, LOC100796971, LOC102664750, LOC100786288, LOC100792594

RNA processing > RNA homeostasis > NMD Nonsense-Mediated Decay (25):
- glyma.07g274300
- glyma.09g166000
- glyma.14g035200
- LOC100775731 (eukaryotic peptide chain release factor subunit 1-3)
- LOC100779982 (protein SMG7)
- LOC100784412 (elongation factor 1-alpha)
- LOC100786092 (regulator of nonsense transcripts UPF2)
- LOC100786788 (eukaryotic peptide chain release factor subunit 1-3)
- LOC100787602 (protein SMG7)
- LOC100788114 (uncharacterized LOC100788114)
- LOC100793317 (protein SMG9)
- LOC100793653 (elongation factor 1-alpha)
- LOC100793750 (regulator of nonsense transcripts 1 homolog)
- LOC100795370 (uncharacterized LOC100795370)
- LOC100795376 (regulator of nonsense transcripts UPF3)
- LOC100795594 (regulator of nonsense transcripts 1 homolog)
- LOC100795746 (regulator of nonsense transcripts UPF2)
- LOC100798866 (regulator of nonsense transcripts UPF3)
- LOC100799816 (regulator of nonsense transcripts UPF3)
- LOC100801152 (regulator of nonsense transcripts UPF3)
- LOC100804837 (protein SMG7)
- LOC100808763 (serine/threonine-protein kinase SMG1)
- LOC100810369 (protein SMG9)
- LOC100813343 (eukaryotic peptide chain release factor subunit 1-3)
- LOC106796341 (eukaryotic peptide chain release factor subunit 1-3)

RNA processing > RNA homeostasis > NGD No-Go Decay (12):
- LOC100527709 (ankyrin repeat-containing protein)
- LOC100775576 (E3 ubiquitin-protein ligase listerin)
- LOC100782476 (transcription factor 25)
- LOC100782875 (transcription factor 25)
- LOC100793935 (protein pelota-like)
- LOC100798594 (HBS1-like protein)
- LOC100800939 (protein PELOTA 1)
- LOC100801724 (elongation factor 1-alpha)
- LOC100803618 (protein PELOTA 1)
- LOC100803745 (nuclear export mediator factor NEMF)
- LOC100807437 (nuclear export mediator factor NEMF)
- LOC100808912 (ankyrin repeat and zinc finger domain-containing protein 1)

RNA processing > RNA homeostasis > secretory ribonuclease activities (16):
- glyma.16g028200
- LOC100819054 (ribonuclease 1)
- LOC100527255 (uncharacterized LOC100527255)
- glyma.12g115100
- LOC100782011 (ribonuclease 1)
- LOC100306447 (putative ribonuclease T2)
- LOC100815624 (ribonuclease 2)
- LOC100305644 (putative ribonuclease 1)
- glyma.03g194500
- LOC100527374 (ribonuclease T2 family protein)
- glyma.18g084100
- LOC100815855 (ribonuclease S-2)
- LOC100778239 (ribonuclease 3)
- glyma.20g041900
- LOC100777706 (ribonuclease 1)
- LOC100817818 (ribonuclease 1)

RNA processing > RNA homeostasis > mRNA stress granule formation (73):
LOC100778184, LOC100813736, glyma.18g267400, LOC100794427, LOC100790916, LOC100799136, LOC100783742, LOC100799421, LOC100816590, LOC100814415, LOC100794675, LOC100804230, LOC100795457, glyma.05g051000, LOC100776220, LOC100783698, LOC100819434, LOC100813725, LOC100802911, LOC100814564, LOC100805610, LOC100809761, LOC100794097, LOC100791806, LOC100805494,
LOC100819523, LOC100812165, LOC100816544, LOC100806121, LOC100782692, LOC100784225, LOC100800123, LOC100796848, LOC100811289, LOC100785454, LOC100802766, LOC100810012, LOC100777830, LOC100809534, LOC100820375, LOC100787049, LOC100818294, LOC100808676, LOC100800392, LOC100814743, LOC100819802, LOC100813554, LOC100787900, LOC100791328, LOC100801253,
LOC100813616, LOC100816288, LOC100787878, LOC100794481, LOC100781227, LOC100801562, LOC100792637, LOC100784200, glyma.19g138400, C3H9, LOC100776344, LOC100786368, LOC100792574, LOC100777108, LOC100817177, LOC100798089, LOC100801446, LOC100812481, LOC100803322, glyma.07g225500, LOC100783376, LOC100819521, LOC100795085
